Organism: Fulvimarina pelagi HTCC2506. Proteins placed by automatic annotation (unreviewed entries).

Sub-pathway: heme A from heme O
Step 1 of 1: heme a synthase (EC 1.17.99.9). Genes: ctaA (FP2506_10331, Q0G530)
  Fe(II)-heme o + 2 A + H2O = Fe(II)-heme a + 2 AH2 [RHEA:63388]

Pathway: heme A biosynthesis (porphyrin-containing compound metabolism) in Fulvimarina pelagi HTCC2506.
